Protoheme biosynthesis in Pseudarthrobacter siccitolerans

Class: Porphyrin-containing compound metabolism. Proteins placed by automatic annotation (unreviewed entries).

Member: coproporphyrinogen III oxidase (coproporphyrin-forming) (EC 1.3.3.15). Genes: hemG (ARTSIC4J27_1425, A0A024H0I3)
  coproporphyrinogen III + 3 O2 = coproporphyrin III + 3 H2O2 [RHEA:43436]
Member: coproporphyrin ferrochelatase (EC 4.99.1.9). Genes: hemH (ARTSIC4J27_1428, A0A024H1A1)
  Fe-coproporphyrin III + 2 H(+) = coproporphyrin III + Fe(2+) [RHEA:49572]
